Organism: Corynebacterium provencense. Proteins placed by automatic annotation (unreviewed entries).

Sub-pathway: 1,4-dihydroxy-2-naphthoate from chorismate
Step 2 of 7: 2-succinyl-5-enolpyruvyl-6-hydroxy-3-cyclohexene-1-carboxylic-acid synthase (EC 2.2.1.9). Genes: menD (Csp1_05490, A0A2Z3YTK2)
  isochorismate + 2-oxoglutarate + H(+) = 5-enolpyruvoyl-6-hydroxy-2-succinyl-cyclohex-3-ene-1-carboxylate + CO2 [RHEA:25593]
Step 4 of 7: o-succinylbenzoate synthase (EC 4.2.1.113). Genes: menC (Csp1_05480, A0A2Z3YMM8)
  (1R,6R)-6-hydroxy-2-succinyl-cyclohexa-2,4-diene-1-carboxylate = 2-succinylbenzoate + H2O [RHEA:10196]
Step 6 of 7: 1,4-dihydroxy-2-naphthoyl-CoA synthase (EC 4.1.3.36). Genes: menB (Csp1_05470, A0A2Z3YLU1)
  2-succinylbenzoyl-CoA + H(+) = 1,4-dihydroxy-2-naphthoyl-CoA + H2O [RHEA:26562]

Pathway: 1,4-dihydroxy-2-naphthoate biosynthesis (quinol/quinone metabolism) in Corynebacterium provencense.
